Clostridium perfringens ATCC 13124
==================================

Carbohydrate-active enzymes of this genome, by CAZy family (locus or protein name [GenBank protein]).
Taxonomy ID: 195103
Lineage: cellular organisms; Bacteria; Bacillati; Bacillota; Clostridia; Eubacteriales; Clostridiaceae; Clostridium; Clostridium perfringens
Glycoside Hydrolases (GH) in 56 proteins; GlycosylTransferases (GT) in 24 proteins; Polysaccharide Lyases (PL) in 3 proteins; Carbohydrate Esterases (CE) in 9 proteins; Carbohydrate-Binding Modules (CBM) in 24 proteins

GH1 (1): CPF_2609 [ABG84939.1]
GH2 (3): CPF_1474 [ABG82227.1]; CPF_0766 [ABG82660.1]; CPF_0826 [ABG82892.1]
GH2+CBM51 (1): CPF_1221 [ABG84474.1]
GH3 (1): CPF_0259 [ABG82392.1]
GH13 (2): CPF_0421 [ABG82409.1]; CPF_0542 [ABG84049.2]
GH16 (1): CPF_1119 [ABG83682.1]
GH20 (2): CPF_1103 [ABG83419.1]; CPF_1238 [ABG83624.1]
GH23 (1): CPF_2248 [ABG84550.1]
GH25 (4): CPF_0369 [ABG82669.1]; CPF_0973 [ABG83309.1]; CPF_1568 [ABG84630.1]; CPF_1521 [ABG84814.1]
GH29 (2): α-L-fucosidase (Afc1; Afc1 45B; CPF_0652) [ABG82807.1]; α-1,3/1,4-L-fucosidase (Afc2; CpAfc2; CPF_2130) [ABG83106.1]
GH31 (3): CPF_2333 [ABG83024.1]; CPF_0843 [ABG83900.1]; CPF_2648 [ABG84624.1]
GH31+CBM32+CBM32 (1): exo-acting protein-α-N-acetylgalactosaminidase (CpGH31; CPF_1301) [ABG84084.1]
GH32 (1): CPF_1783 [ABG84876.1]
GH33 (1): α-2,3-sialidase (NanH; CPF_0985) [ABG84018.1]
GH36 (1): CPF_0491 [ABG82594.1]
GH38 (2): CPF_2337 [ABG84112.1]; CPF_0848 [ABG84865.1]
GH42 (1): CPF_0160 [ABG83924.1]
GH65 (1): CPF_1117 [ABG83429.1]
GH73 (2): CPF_0605 [ABG83023.1]; CPF_1439 [ABG84666.1]
GH77 (1): CPF_2647 [ABG84943.1]
GH84 (2): β-N-acetylglucosaminidase 84B (CpGH84B; CPF_0875) [ABG84510.1]; β-N-acetylglucosaminidase 84D (CpGH84D / CPF_1487) [ABG84775.1]
GH84+CBM32 (1): hyaluronidase / β-N-acetylglucosaminidase 84C (NagJ; CpNagJ; CpOGA; CpGH84C; CPF_1442) [ABG84519.1]
GH84+CBM32+CBM32+CBM32 (1): exo-β-N-acetylglucosaminidase (NagH; CpGH84A; CPF_0184) [ABG83307.1]
GH85+CBM32 (2): CPF_0285 [ABG82341.1]; CPF_0815 [ABG82927.1]
GH88 (1): d-4,5-unsaturated β-glucuronyl hydrolase (Ugl; UGL; CPF_0400) [ABG82476.1]
GH95+CBM51 (1): α-1,2-L-fucosidase (Afc3; CPF_2129) [ABG82552.1]
GH101 (1): core 1 endo-α-N-acetylgalactosaminidase (EngCP; CPF_0685) [ABG82921.1]
GH112 (1): galacto-N-biose phosphorylase (GalGlyNAcPCp; CPF0553; CPF_0553) [ABG83511.1]
GH123 (1): glycolipid exo-β-N-acetylgalactosaminidase (CpNga123; CPF_1473) [ABG82546.1]
GH125 (1): CPF_0428 [ABG84485.1]
GH126 (1): α-amylase (CPF_2247) [ABG82272.1]
GH190 (1): CPF_2885 (SleC) [ABG84650.1]
GT2 (5): CPF_0602 [ABG82783.1]; CPF_0596 [ABG84032.1]; CPF_0715 [ABG84182.1]; CPF_0913 [ABG84238.1]; CPF_2328 [ABG84518.1]
GT4 (4): CPF_0478 [ABG82822.1]; CPF_2483 [ABG82957.1]; CPF_0914 [ABG83716.1]; CPF_2487 [ABG83956.1]
GT26 (1): CPF_2125 [ABG84975.1]
GT28 (3): CPF_0710 [ABG82256.1]; CPF_2470 [ABG82787.1]; CPF_2320 [ABG83915.1]
GT35 (1): CPF_2646 [ABG84293.1]
GT51 (1): CPF_2218 [ABG84546.1]
GT119 (3): CPF_2113 (SpovE) [ABG84217.1]; CPF_2391 (RodA) [ABG84839.1]; CPF_0339 [ABG82304.1]
GT122 (1): CPF_0915 [ABG84502.1]
GTnc (5): CPF_0268 [ABG82266.1]; CPF_0265 [ABG82851.1]; CPF_0266 [ABG84807.1]; CPF_0473 [ABG83834.1]; CPF_0477 [ABG82226.1]
PL8 (1): hyaluronate lyase (HysA; CpeHysA; CPF_0394) [ABG84856.1]
PL12 (1): CPF_0406 [ABG82423.1]
PLnc (1): CPF_0471 [ABG85036.1]
CE4 (7): CPF_2122 [ABG82408.1]; CPF_1863 [ABG83423.1]; CPF_0823 [ABG83723.1]; CPF_1758 [ABG83754.1]; CPF_1728 [ABG84033.1]; CPF_1802 [ABG84121.1]; CPF_2167 [ABG84789.1]
CE7 (1): CPF_1848 [ABG84380.1]
CE9 (1): CPF_2434 [ABG82467.1]
CBM32+CBM32+CBM32+CBM51+CBM51+CBM51 (1): CPF_1073 [ABG84962.1]
CBM32+CBM32+CBM51+CBM51 (1): CPF_1489 [ABG82278.1]
CBM32+CBM32+GH20+CBM32 (1): CPF_1614 [ABG83298.1]
CBM32+CBM40+GH33 (1): sialidase (NanJ; CPF_0532) [ABG84247.1]
CBM32+GH36+CBM32 (1): CPF_1472 [ABG83191.1]
CBM32+GH89+CBM32+CBM32+CBM32+CBM32+CBM32 (1): α-N-acetylglucosaminidase (AgnC; CpGH89; CPF_0859) [ABG84150.1]
CBM34+GH13 (1): CPF_0802 [ABG82385.1]
CBM40 (1): CPF_1759 [ABG82852.1]
CBM40+GH33 (1): sialidase (NanI; CpNanI; CPF_0721) [ABG83208.1]
CBM41+CBM48+GH13+CBM41+GH13 (1): CPF_1087 [ABG83674.1]
CBM48+GH13 (3): CPF_1803 [ABG83616.1]; CPF_1839 [ABG84439.1]; CPF_1840 [ABG84928.1]